EMBL GEMs Mycobacterium xenopi DSM 43995: Galactose metabolism
Organism: Mycobacterium xenopi DSM 43995
3 reactions.
The model file names no subsystems; reactions are grouped by the subsystem or pathway that their identifiers have in BiGG, VMH, KEGG or MetaCyc, so a group may be only a fragment of its pathway.

reaction | equation | compartment | EC | gene rule | PMID
Galactose 1 phosphate uridylyltransferase | Alpha-D-Galactose 1-phosphate + H+ + UTP <-> Diphosphate + UDPgalactose | cytosol | 2.7.7.64 | - | -
Beta-glucuronidase (tryptophanyl) | H2O + Tryptophanyl-beta-D-glucuronide -> D-Glucuronate + H+ + L-Tryptophan | cytosol | - | - | -
Glucuronosyltransferase (tryptophanyl) | L-Tryptophan + UDP-D-glucuronate <-> UDP + Tryptophanyl-beta-D-glucuronide | cytosol | - | - | -